Pectin degradation in Rhizoctonia solani AG-1 IA

Class: Glycan metabolism. Proteins placed by automatic annotation (unreviewed entries).

Sub-pathway: 2-dehydro-3-deoxy-D-gluconate from pectin
Step 1 of 5: pectinesterase (EC 3.1.1.11). Genes: AG1IA_07743 (L8WPH0), AG1IA_02891 (L8WYK2), AG1IA_02027 (L8X0T5), AG1IA_02889 (L8X224), AG1IA_02890 (L8X372)
  [(1->4)-alpha-D-galacturonosyl methyl ester](n) + n H2O = [(1->4)-alpha-D-galacturonosyl](n) + n methanol + n H(+) [RHEA:22380]

Not placed at a step:
Other members. Genes: AG1IA_09779 (L8WDD1), AG1IA_07435 (L8WP34), AG1IA_07436 (L8WQA9), AG1IA_06212 (L8WTU2)
